A KEGG organism pathway
Organism: Oryctolagus cuniculus (rabbit) (Eukaryotes > Animals > Mammals > Lagomorpha)
Projected from a reference pathway through KEGG orthologs, so not all of it need apply to this organism.

[Interactions and regulation (reference wiring, genes placed by orthology)]
* CRB2/CRB1 binds CRB2/CRB1.
* PARD3 binds PARD6B/PARD6A/PARD6G.
* PARD6B/PARD6A/PARD6G binds PRKCZ.

[Genes]
* CRB2 (100341214): crumbs 2, cell polarity complex component [K16681]
* CRB1 (100339170): crumbs 1, cell polarity complex component [K16681]
* PARD3 (100345030): par-3 family cell polarity regulator [K04237]
* PARD6B (100353321): par-6 family cell polarity regulator beta [K06093]
* PARD6A (100350899): par-6 family cell polarity regulator alpha [K06093]
* PARD6G (100349557): par-6 family cell polarity regulator gamma [K06093]
* PRKCZ (100009538): protein kinase [K18952; EC 2.7.11.13]

The pathway described above: Hippo signaling pathway - Oryctolagus cuniculus (rabbit)
KEGG pathway ocu04390
Class: Environmental Information Processing > Signal transduction

Hippo signaling is an evolutionarily conserved signaling pathway that controls organ size from flies to humans. In humans and mice, the pathway consists of the MST1 and MST2 kinases, their cofactor Salvador and LATS1 and LATS2. In response to high cell densities, activated LATS1/2 phosphorylates the transcriptional coactivators YAP and TAZ, promoting its cytoplasmic localization, leading to cell apoptosis and restricting organ size overgrowth. When the Hippo pathway is inactivated at low cell density, YAP/TAZ translocates into the nucleus to bind to the transcription enhancer factor (TEAD/TEF) family of transcriptional factors to promote cell growth and proliferation. YAP/TAZ also interacts with other transcriptional factors or signaling molecules, by which Hippo pathway-mediated processes are interconnected with those of other key signaling cascades, such as those mediated by TGF-beta and Wnt growth factors.
